Thiamine diphosphate biosynthesis in Apiotrichum porosum

Class: Cofactor biosynthesis. Proteins placed by automatic annotation (unreviewed entries).

Sub-pathway: thiamine phosphate from 4-amino-2-methyl-5-diphosphomethylpyrimidine and 4-methyl-5-(2-phosphoethyl)-thiazole
Step 1 of 1: thiamine phosphate synthase (EC 2.5.1.3); hydroxyethylthiazole kinase (EC 2.7.1.50). Genes: EHS24_002662 (A0A427XH33)
  4-methyl-5-(2-phosphooxyethyl)-thiazole + 4-amino-2-methyl-5-(diphosphooxymethyl)pyrimidine + H(+) = thiamine phosphate + diphosphate [RHEA:22328]
  2-(2-carboxy-4-methylthiazol-5-yl)ethyl phosphate + 4-amino-2-methyl-5-(diphosphooxymethyl)pyrimidine + 2 H(+) = thiamine phosphate + CO2 + diphosphate [RHEA:47848]
  2-[(2R,5Z)-2-carboxy-4-methylthiazol-5(2H)-ylidene]ethyl phosphate + 4-amino-2-methyl-5-(diphosphooxymethyl)pyrimidine + 2 H(+) = thiamine phosphate + CO2 + diphosphate [RHEA:47844]
  5-(2-hydroxyethyl)-4-methylthiazole + ATP = 4-methyl-5-(2-phosphooxyethyl)-thiazole + ADP + H(+) [RHEA:24212]
